GMP biosynthesis in Rhabdonatronobacter sediminivivens

Class: Purine metabolism. Proteins placed by automatic annotation (unreviewed entries).

Sub-pathway: GMP from XMP (L-Gln route)
Step 1 of 1: GMP synthase (glutamine-hydrolyzing) (EC 6.3.5.2). Genes: guaA (HUK65_09625, A0A7Z0KYI7)
  XMP + L-glutamine + ATP + H2O = GMP + L-glutamate + AMP + diphosphate + 2 H(+) [RHEA:11680]
